Glycerophospholipid metabolism - Vagococcus hydrophili
KEGG pathway vhy00564
Organism: Vagococcus hydrophili (Prokaryotes > Bacteria > Bacilli > Vagococcus)
Derived from the reference map by orthology, which does not show that the pathway is active here.
Class: Metabolism > Lipid metabolism

Reactions:
  Phosphatidate => CDP-diacylglycerol. CTP + Phosphatidate <=> Diphosphate + CDP-diacylglycerol (R01799, EC 2.7.7.41). Catalysed by phosphatidate cytidylyltransferase: G7082_13970.
  1,2-Diacyl-sn-glycerol => Phosphatidate. ATP + 1,2-Diacyl-sn-glycerol <=> ADP + Phosphatidate (R02240, EC 2.7.1.107). Catalysed by diacylglycerol kinase (ATP): G7082_03155, G7082_11795.
  sn-Glycero-3-phosphocholine => sn-Glycerol 3-phosphate + Choline. sn-Glycero-3-phosphocholine + H2O <=> Choline + sn-Glycerol 3-phosphate (R01030, EC 3.1.4.46). Catalysed by glycerophosphoryl diester phosphodiesterase: G7082_14135, G7082_01735.
  sn-Glycerol 3-phosphate <=> Glycerone phosphate. sn-Glycerol 3-phosphate + NAD+ <=> Glycerone phosphate + NADH + H+ (R00842, EC 1.1.1.94). Catalysed by glycerol-3-phosphate dehydrogenase (NAD(P)+): G7082_00620.
  1-Acyl-sn-glycerol 3-phosphate => Phosphatidate. Phosphatidate + CoA <=> 1-Acyl-sn-glycerol 3-phosphate + Acyl-CoA (R02241, EC 2.3.1.51). Catalysed by 1-acyl-sn-glycerol-3-phosphate acyltransferase: G7082_03555.
  sn-Glycerol 3-phosphate <=> Glycerone phosphate. sn-Glycerol 3-phosphate + NADP+ <=> Glycerone phosphate + NADPH + H+ (R00844, EC 1.1.1.94). Catalysed by glycerol-3-phosphate dehydrogenase (NAD(P)+): G7082_00620.
  sn-Glycerol 3-phosphate <=> Glycerone phosphate. sn-Glycerol 3-phosphate + FAD <=> Glycerone phosphate + FADH2 (R00848, EC 1.1.5.3). Catalysed by glycerol-3-phosphate dehydrogenase: G7082_00375, G7082_01100.
  sn-Glycerol 3-phosphate => CDP-glycerol. CTP + sn-Glycerol 3-phosphate <=> Diphosphate + CDP-glycerol (R00856, EC 2.7.7.39). Catalysed by glycerol-3-phosphate cytidylyltransferase: tagD (G7082_02165).
  sn-Glycerol 3-phosphate => 1-Acyl-sn-glycerol 3-phosphate. Acyl phosphate + sn-Glycerol 3-phosphate <=> 1-Acyl-sn-glycerol 3-phosphate + Orthophosphate (R12241, EC 2.3.1.275). Catalysed by acyl phosphate:glycerol-3-phosphate acyltransferase: plsY (G7082_11935).
  Ethanolamine <=> Acetaldehyde. Ethanolamine <=> Acetaldehyde + Ammonia (R00749, EC 4.3.1.7). Catalysed by ethanolamine ammonia-lyase large subunit: G7082_08960; ethanolamine ammonia-lyase small subunit: G7082_08965; ethanolamine utilization protein EutA: eutA (G7082_08955).
  sn-Glycero-3-phosphoethanolamine => Ethanolamine + sn-Glycerol 3-phosphate. sn-Glycero-3-phosphoethanolamine + H2O <=> Ethanolamine + sn-Glycerol 3-phosphate (R01470, EC 3.1.4.46). Catalysed by glycerophosphoryl diester phosphodiesterase: G7082_14135, G7082_01735.
  CDP-diacylglycerol => Phosphatidylglycerophosphate. CDP-diacylglycerol + sn-Glycerol 3-phosphate <=> CMP + Phosphatidylglycerophosphate (R01801, EC 2.7.8.5). Catalysed by CDP-diacylglycerol---glycerol-3-phosphate 3-phosphatidyltransferase: pgsA (G7082_06725).
